TCA cycle, glyoxylate bypass in Anaerobacillus isosaccharinicus NB2006

Genome GCF_001866075.3 (Bacilli); 2 of 2 orthologous groups present.

- AceA, Isocitrate lyase (COG2224; EC 4.1.3.1): AWH56_RS16355 (WP_071317104.1, 424 aa)
  D-threo-isocitrate = glyoxylate + succinate
- AceB, Malate synthase (COG2225; EC 2.3.3.9): AWH56_RS16165 (WP_071317665.1, 728 aa)
  glyoxylate + acetyl-CoA + H2O = (S)-malate + CoA + H(+)
